A KEGG organism pathway
Organism: Labrus mixtus (cuckoo wrasse) (Eukaryotes > Animals > Fishes > other Teleostei)
The steps and any description are KEGG's general ones. This genome's genes are matched to them by orthology.

## Reaction sequence 1
Step 1: L-Tryptophan => L-Formylkynurenine. L-Tryptophan + Oxygen <=> L-Formylkynurenine (R00678, EC 1.13.11.11, 1.13.11.52). Catalysed by tryptophan 2,3-dioxygenase: tdo2a (132981622); indoleamine 2,3-dioxygenase: ido1 (132974076), 132975423.
Step 2: L-Formylkynurenine => L-Kynurenine. L-Formylkynurenine + H2O <=> Formate + L-Kynurenine (R01959, EC 3.5.1.9). Catalysed by arylformamidase: afmid (132983996).
Step 3: L-Kynurenine => 3-Hydroxy-L-kynurenine. L-Kynurenine + Oxygen + NADPH + H+ <=> 3-Hydroxy-L-kynurenine + NADP+ + H2O (R01960, EC 1.14.13.9). Catalysed by kynurenine 3-monooxygenase: 132975883.
Step 4: 3-Hydroxy-L-kynurenine => 3-Hydroxyanthranilate. 3-Hydroxy-L-kynurenine + H2O <=> 3-Hydroxyanthranilate + L-Alanine (R02668, EC 3.7.1.3). Catalysed by kynureninase: kynu (132959569).
Step 5: 3-Hydroxyanthranilate => 2-Amino-3-carboxymuconate semialdehyde. 3-Hydroxyanthranilate + Oxygen <=> 2-Amino-3-carboxymuconate semialdehyde (R02665, EC 1.13.11.6). Catalysed by 3-hydroxyanthranilate 3,4-dioxygenase: haao (132975864).
Step 6: 2-Amino-3-carboxymuconate semialdehyde => 2-Aminomuconate semialdehyde. 2-Amino-3-carboxymuconate semialdehyde <=> 2-Aminomuconate semialdehyde + CO2 (R04323, EC 4.1.1.45). Catalysed by aminocarboxymuconate-semialdehyde decarboxylase: acmsd (132987025).
Step 7: 2-Aminomuconate semialdehyde => 2-Aminomuconate. 2-Aminomuconate semialdehyde + NAD+ + H2O <=> 2-Aminomuconate + H+ + NADH (R03889, EC 1.2.1.32). Catalysed by aminomuconate-semialdehyde dehydrogenase: aldh8a1 (132985063).

## Reaction sequence 2
Step 1: L-Tryptophan => 5-Hydroxy-L-tryptophan. Tetrahydrobiopterin + L-Tryptophan + Oxygen <=> 5-Hydroxy-L-tryptophan + Dihydrobiopterin + H2O (R01814, EC 1.14.16.4). Catalysed by tryptophan 5-monooxygenase: tph1a (132972608), tph2 (132973035).
Step 2: 5-Hydroxy-L-tryptophan => Serotonin. 5-Hydroxy-L-tryptophan <=> Serotonin + CO2 (R02701, EC 4.1.1.28). Catalysed by aromatic-L-amino-acid/L-tryptophan decarboxylase: ddc (132984275).
Step 3: Serotonin => N-Acetylserotonin. Acetyl-CoA + Serotonin <=> CoA + N-Acetylserotonin (R02911, EC 2.3.1.87). Catalysed by arylalkylamine N-acetyltransferase: aanat2 (132954031), 132954713, aanat1 (132993107).
Step 4: N-Acetylserotonin => Melatonin. S-Adenosyl-L-methionine + N-Acetylserotonin <=> S-Adenosyl-L-homocysteine + Melatonin (R03130, EC 2.1.1.4). Catalysed by acetylserotonin O-methyltransferase: asmt (132987257), asmt2 (132993332).

## Further reactions
* L-Tryptophan => Tryptamine. L-Tryptophan <=> Tryptamine + CO2 (R00685, EC 4.1.1.105, 4.1.1.28). Catalysed by aromatic-L-amino-acid/L-tryptophan decarboxylase: ddc.
* 3-Hydroxyanthranilate => Cinnavalininate. 2 3-Hydroxyanthranilate + 4 Oxygen <=> Cinnavalininate + 2 Superoxide + 2 Hydrogen peroxide + 2 H+ (R02670, EC 1.11.1.6). Catalysed by catalase: cat (132972811).
* Indole-3-acetaldehyde => Indole-3-acetate. Indole-3-acetaldehyde + NAD+ + H2O <=> Indole-3-acetate + NADH + H+ (R02678, EC 1.2.1.3). Catalysed by aldehyde dehydrogenase (NAD+): 132980126, 132980127, 132983287, aldh3a2b (132988112), aldh16a1 (132995406); aldehyde dehydrogenase family 9 member A1: aldh9a1a.1 (132958227), aldh9a1b (132978883); aldehyde dehydrogenase family 7 member A1: aldh7a1 (132964224).
* L-Tryptophan => Indolepyruvate. L-Tryptophan + H2O + Oxygen <=> Indolepyruvate + Ammonia + Hydrogen peroxide (R00677, EC 1.4.3.2). Catalysed by L-amino-acid oxidase: 132978274, il4i1 (132980103).
* L-Formylkynurenine => Formylanthranilate. L-Formylkynurenine + H2O <=> Formylanthranilate + L-Alanine (R03936, EC 3.7.1.3). Catalysed by kynureninase: kynu.
* Formylanthranilate => Anthranilate. Formylanthranilate + H2O <=> Formate + Anthranilate (R00988, EC 3.5.1.9). Catalysed by arylformamidase: afmid.
* L-Kynurenine => Anthranilate. L-Kynurenine + H2O <=> Anthranilate + L-Alanine (R00987, EC 3.7.1.3). Catalysed by kynureninase: kynu.
* L-Kynurenine => 4-(2-Aminophenyl)-2,4-dioxobutanoate. L-Kynurenine + 2-Oxoglutarate <=> 4-(2-Aminophenyl)-2,4-dioxobutanoate + L-Glutamate (R01956, EC 2.6.1.7). Catalysed by kynurenine---oxoglutarate transaminase / cysteine-S-conjugate beta-lyase / glutamine---phenylpyruvate transaminase: 132957769, 132992328; kynurenine/2-aminoadipate aminotransferase: aadat (132958824).
* 3-Hydroxy-L-kynurenine => 4-(2-Amino-3-hydroxyphenyl)-2,4-dioxobutanoate. 3-Hydroxy-L-kynurenine + 2-Oxoglutarate <=> 4-(2-Amino-3-hydroxyphenyl)-2,4-dioxobutanoate + L-Glutamate (R04171, EC 2.6.1.7). Catalysed by kynurenine---oxoglutarate transaminase / cysteine-S-conjugate beta-lyase / glutamine---phenylpyruvate transaminase: 132957769, 132992328; kynurenine/2-aminoadipate aminotransferase: aadat.
* 3-Hydroxykynurenamine => 4,8-Dihydroxyquinoline. 3-Hydroxykynurenamine + Oxygen <=> 4,8-Dihydroxyquinoline + Ammonia + Hydrogen peroxide (R04907, EC 1.4.3.4). Catalysed by monoamine oxidase: maoa (132986911), si:ch211-127i16.2 (132992578).
* 2-Oxoadipate => Glutaryl-CoA. 2-Oxoadipate + CoA + NAD+ <=> Glutaryl-CoA + CO2 + NADH + H+ (R01933, EC 1.2.1.-). Catalysed by dihydrolipoyl dehydrogenase: dldh (132973550); 2-oxoglutarate dehydrogenase E2 component (dihydrolipoamide succinyltransferase): 132985016, dlst (132993705); 2-oxoadipate dehydrogenase E1 component: dhtkd1 (132972697).
* Glutaryl-CoA => Crotonoyl-CoA. Glutaryl-CoA + Electron-transferring flavoprotein <=> Crotonoyl-CoA + Reduced electron-transferring flavoprotein + CO2 (R02488, EC 1.3.8.6). Catalysed by glutaryl-CoA dehydrogenase: gcdhb (132953981), 132984736.
* Crotonoyl-CoA => (S)-3-Hydroxybutanoyl-CoA. (S)-3-Hydroxybutanoyl-CoA <=> Crotonoyl-CoA + H2O (R03026, EC 4.2.1.17). Catalysed by enoyl-CoA hydratase: echs1 (132975259); enoyl-CoA hydratase / 3-hydroxyacyl-CoA dehydrogenase / 3,2-trans-enoyl-CoA isomerase: ehhadh (132987314); enoyl-CoA hydratase / long-chain 3-hydroxyacyl-CoA dehydrogenase: hadhaa (132984755), hadhab (132992768).
* (S)-3-Hydroxybutanoyl-CoA => Acetoacetyl-CoA. (S)-3-Hydroxybutanoyl-CoA + NAD+ <=> Acetoacetyl-CoA + NADH + H+ (R01975, EC 1.1.1.35). Catalysed by 3-hydroxyacyl-CoA dehydrogenase: hadh (132990136); enoyl-CoA hydratase / 3-hydroxyacyl-CoA dehydrogenase / 3,2-trans-enoyl-CoA isomerase: ehhadh.
* Acetoacetyl-CoA => Acetyl-CoA. 2 Acetyl-CoA <=> CoA + Acetoacetyl-CoA (R00238, EC 2.3.1.9). Catalysed by acetyl-CoA C-acetyltransferase: acat2 (132984910), acat1 (132988521).
* 5-Hydroxy-L-tryptophan => 5-Hydroxy-N-formylkynurenine. 5-Hydroxy-L-tryptophan + Oxygen <=> 5-Hydroxy-N-formylkynurenine (R02702, EC 1.13.11.52). Catalysed by indoleamine 2,3-dioxygenase: ido1, 132975423.
* 5-Hydroxy-N-formylkynurenine => 5-Hydroxykynurenine. 5-Hydroxy-N-formylkynurenine + H2O <=> 5-Hydroxykynurenine + Formate (R04911, EC 3.5.1.9). Catalysed by arylformamidase: afmid.
* 5-Hydroxykynurenine => 5-Hydroxykynurenamine. 5-Hydroxykynurenamine + CO2 <=> 5-Hydroxykynurenine (R04909, EC 4.1.1.28). Catalysed by aromatic-L-amino-acid/L-tryptophan decarboxylase: ddc.
* 5-Hydroxykynurenamine => 4,6-Dihydroxyquinoline. 5-Hydroxykynurenamine + H2O + Oxygen <=> 4,6-Dihydroxyquinoline + Ammonia + Hydrogen peroxide + H2O (R04908, EC 1.4.3.4). Catalysed by monoamine oxidase: maoa, si:ch211-127i16.2.
* Serotonin => 5-Hydroxyindoleacetaldehyde. Serotonin + H2O + Oxygen <=> 5-Hydroxyindoleacetaldehyde + Ammonia + Hydrogen peroxide (R02908, EC 1.4.3.4). Catalysed by monoamine oxidase: maoa, si:ch211-127i16.2.
* 5-Hydroxyindoleacetaldehyde => 5-Hydroxyindoleacetate. 5-Hydroxyindoleacetaldehyde + NAD+ + H2O <=> 5-Hydroxyindoleacetate + H+ + NADH (R04903, EC 1.2.1.3). Catalysed by aldehyde dehydrogenase (NAD+): 132980126, 132980127, 132983287, aldh3a2b, aldh16a1; aldehyde dehydrogenase family 9 member A1: aldh9a1a.1, aldh9a1b; aldehyde dehydrogenase family 7 member A1: aldh7a1.
* 5-Hydroxyindoleacetate => 5-Methoxyindoleacetate. S-Adenosyl-L-methionine + 5-Hydroxyindoleacetate <=> S-Adenosyl-L-homocysteine + 5-Methoxyindoleacetate (R04905, EC 2.1.1.4). Catalysed by acetylserotonin O-methyltransferase: asmt, asmt2.
* 5-Hydroxyindoleacetaldehyde => 5-Hydroxyindoleacetate. 5-Hydroxyindoleacetaldehyde + Oxygen + H2O <=> 5-Hydroxyindoleacetate + Hydrogen peroxide (R04904, EC 1.2.3.1). Catalysed by aldehyde oxidase: aox6 (132959664).
* Serotonin => Formyl-5-hydroxykynurenamine. Serotonin + Oxygen <=> Formyl-5-hydroxykynurenamine (R02909, EC 1.13.11.52). Catalysed by indoleamine 2,3-dioxygenase: ido1, 132975423.
* Melatonin => Formyl-N-acetyl-5-methoxykynurenamine. Melatonin + Oxygen <=> Formyl-N-acetyl-5-methoxykynurenamine (R03628, EC 1.13.11.52). Catalysed by indoleamine 2,3-dioxygenase: ido1, 132975423.
* Melatonin => 6-Hydroxymelatonin. Melatonin + [Reduced NADPH---hemoprotein reductase] + Oxygen <=> 6-Hydroxymelatonin + [Oxidized NADPH---hemoprotein reductase] + H2O (R03629, EC 1.14.14.1). Catalysed by cytochrome P450 family 1 subfamily B1: cyp1b1 (132975891).
* Tryptamine => Indole-3-acetaldehyde. Tryptamine + H2O + Oxygen <=> Indole-3-acetaldehyde + Ammonia + Hydrogen peroxide (R02173, EC 1.4.3.22, 1.4.3.4). Catalysed by monoamine oxidase: maoa, si:ch211-127i16.2; diamine oxidase: aoc1 (132994552).

Name of this pathway: Tryptophan metabolism - Labrus mixtus (cuckoo wrasse)
KEGG pathway lmix00380
Class: Metabolism > Amino acid metabolism

## Modules complete in this genome
* Melatonin biosynthesis, animals, tryptophan => serotonin => melatonin (M00037)
* Tryptophan metabolism, tryptophan => kynurenine => 2-aminomuconate (M00038)
* NAD biosynthesis, tryptophan => quinolinate => NAD (M00912)
